# Ribosome - Corynebacterium lujinxingii
KEGG pathway cluj03010
Organism: Corynebacterium lujinxingii (Prokaryotes > Bacteria > Actinomycetota > Corynebacterium)
Projected from a reference pathway through KEGG orthologs, so not all of it need apply to this organism.
Class: Genetic Information Processing > Translation

[Genes]
rpsA (IAU68_05455): 30S ribosomal protein S1 [K02945]
rpsB (IAU68_07550): 30S ribosomal protein S2 [K02967]
rpsC (IAU68_01675): 30S ribosomal protein S3 [K02982]
rpsD (IAU68_01825): 30S ribosomal protein S4 [K02986]
rpsE (IAU68_01775): 30S ribosomal protein S5 [K02988]
rpsF (IAU68_11005): 30S ribosomal protein S6 [K02990]
rpsG (IAU68_01590): 30S ribosomal protein S7 [K02992]
rpsH (IAU68_01760): 30S ribosomal protein S8 [K02994]
rpsI (IAU68_01890): 30S ribosomal protein S9 [K02996]
rpsJ (IAU68_01640): 30S ribosomal protein S10 [K02946]
rpsK (IAU68_01820): 30S ribosomal protein S11 [K02948]
IAU68_01585: 30S ribosomal protein S12 [K02950]
rpsM (IAU68_01815): 30S ribosomal protein S13 [K02952]
rpsN (IAU68_03140): 30S ribosomal protein S14 [K02954]
rpsO (IAU68_07340): 30S ribosomal protein S15 [K02956]
rpsP (IAU68_07615): 30S ribosomal protein S16 [K02959]
rpsQ (IAU68_01690): 30S ribosomal protein S17 [K02961]
IAU68_03135: 30S ribosomal protein S18 [K02963]
rpsS (IAU68_01665): 30S ribosomal protein S19 [K02965]
rpsT (IAU68_08860): 30S ribosomal protein S20 [K02968]
rplA (IAU68_01535): 50S ribosomal protein L1 [K02863]
rplB (IAU68_01660): 50S ribosomal protein L2 [K02886]
rplC (IAU68_01645): 50S ribosomal protein L3 [K02906]
rplD (IAU68_01650): 50S ribosomal protein L4 [K02926]
rplE (IAU68_01745): 50S ribosomal protein L5 [K02931]
rplF (IAU68_01765): 50S ribosomal protein L6 [K02933]
rplL (IAU68_01550): 50S ribosomal protein L7/L12 [K02935]
rplI (IAU68_10995): 50S ribosomal protein L9 [K02939]
rplJ (IAU68_01545): 50S ribosomal protein L10 [K02864]
rplK (IAU68_01530): 50S ribosomal protein L11 [K02867]
rplM (IAU68_01885): 50S ribosomal protein L13 [K02871]
rplN (IAU68_01735): 50S ribosomal protein L14 [K02874]
rplO (IAU68_01785): 50S ribosomal protein L15 [K02876]
rplP (IAU68_01680): 50S ribosomal protein L16 [K02878]
rplQ (IAU68_01835): 50S ribosomal protein L17 [K02879]
rplR (IAU68_01770): 50S ribosomal protein L18 [K02881]
rplS (IAU68_07595): 50S ribosomal protein L19 [K02884]
rplT (IAU68_05540): 50S ribosomal protein L20 [K02887]
rplU (IAU68_08950): 50S ribosomal protein L21 [K02888]
rplV (IAU68_01670): 50S ribosomal protein L22 [K02890]
rplW (IAU68_01655): 50S ribosomal protein L23 [K02892]
rplX (IAU68_01740): 50S ribosomal protein L24 [K02895]
IAU68_03500: 50S ribosomal protein L25/general stress protein Ctc [K02897]
rpmA (IAU68_08945): 50S ribosomal protein L27 [K02899]
rpmB (IAU68_03150): 50S ribosomal protein L28 [K02902]
IAU68_01685: 50S ribosomal protein L29 [K02904]
rpmD (IAU68_01780): 50S ribosomal protein L30 [K02907]
IAU68_03160: type B 50S ribosomal protein L31 [K02909]
rpmF (IAU68_03165): 50S ribosomal protein L32 [K02911]
rpmG (IAU68_03145): 50S ribosomal protein L33 [K02913]
rpmH (IAU68_11410): 50S ribosomal protein L34 [K02914]
rpmI (IAU68_05535): 50S ribosomal protein L35 [K02916]
rpmJ (IAU68_09385): 50S ribosomal protein L36 [K02919]
IAU68_10890: 16S ribosomal RNA [K01977]
IAU68_05610: 16S ribosomal RNA [K01977]
IAU68_02825: 16S ribosomal RNA [K01977]
IAU68_09485: 16S ribosomal RNA [K01977]
IAU68_10885: 23S ribosomal RNA [K01980]
IAU68_09480: 23S ribosomal RNA [K01980]
IAU68_05615: 23S ribosomal RNA [K01980]
IAU68_02830: 23S ribosomal RNA [K01980]
rrf (IAU68_10880): 5S ribosomal RNA [K01985]
rrf (IAU68_09475): 5S ribosomal RNA [K01985]
rrf (IAU68_05620): 5S ribosomal RNA [K01985]
rrf (IAU68_02835): 5S ribosomal RNA [K01985]
